AGORA2 Streptococcus pneumoniae 70585: Terpenoid backbone biosynthesis
Organism: Streptococcus pneumoniae 70585
9 reactions and 1 gene.

1. 1-deoxy-D-xylulose 5-phosphate synthase, EC 4.1.3.37
   Glyceraldehyde 3-phosphate + H+ + Pyruvate -> CO2 + 1-deoxy-D-xylulose 5-phosphate  (cytosol)

2. 1-deoxy-D-xylulose reductoisomerase, EC 1.1.1.267
   1-deoxy-D-xylulose 5-phosphate + H+ + NADPH -> 2-C-methyl-D-erythritol 4-phosphate + NADP+  (cytosol)

3. 2-C-methyl-D-erythritol 4-phosphate cytidylyltransferase, EC 2.7.7.60
   2-C-methyl-D-erythritol 4-phosphate + CTP + H+ -> 4-(cytidine 5-diphospho)-2-C-methyl-D-erythritol + Diphosphate  (cytosol)
   Genes: SP70585_RS06625

4. 4-(cytidine 5-diphospho)-2-C-methyl-D-erythritol kinase, EC 2.7.1.148
   4-(cytidine 5-diphospho)-2-C-methyl-D-erythritol + ATP -> 2-phospho-4-(cytidine 5-diphospho)-2-C-methyl-D-erythritol + ADP + H+  (cytosol)

5. 2-C-methyl-D-erythritol 2,4-cyclodiphosphate synthase, EC 4.6.1.12
   2-phospho-4-(cytidine 5-diphospho)-2-C-methyl-D-erythritol -> 2-C-methyl-D-erythritol 2,4-cyclodiphosphate + CMP  (cytosol)

6. 2C-methyl-D-erythritol 2,4 cyclodiphosphate dehydratase, EC 1.17.7.1
   2-C-methyl-D-erythritol 2,4-cyclodiphosphate + NADH -> 1-hydroxy-2-methyl-2-(E)-butenyl 4-diphosphate + H2O + NAD+  (cytosol)

7. 1-hydroxy-2-methyl-2-(E)-butenyl 4-diphosphate reductase (dmpp), EC 1.17.1.2
   1-hydroxy-2-methyl-2-(E)-butenyl 4-diphosphate + H+ + NADH -> Dimethylallyl diphosphate + H2O + NAD+  (cytosol)

8. prenyl transferase, EC 2.5.1.30
   Farnesyl diphosphate + 4 Isopentenyl diphosphate -> all-trans-Heptaprenyl diphosphate + 4 Diphosphate  (cytosol)

9. all-trans-Heptaprenyltransferase, EC 2.5.1.90
   all-trans-Heptaprenyl diphosphate + Isopentenyl diphosphate -> all-trans-Octaprenyl diphosphate + Diphosphate  (cytosol)